Purine nucleotide biosynthesis in Candidatus Pantoea varia

Class: Purine metabolism. Proteins placed by automatic annotation (unreviewed entries).

Other members. Genes: purR (SAMN05428971_1267, A0A1I4YMA4)
